resveratrol biosynthesis

Organism: Arabidopsis thaliana Ler
Source: LerCyc enzyme list, placed on PMN pathways by enzyme name (computationally predicted pathway/genome database)

Reactions in order:
1. 2 H+ + (E)-4-coumaroyl-CoA + H2O + 3 malonyl-CoA => 4 coenzyme A + 3 CO2 + p-coumaroyltriacetate (EC 2.3.1; RXN-7577)
   no enzyme is linked to this step in the database
2. H+ + (E)-4-coumaroyl-CoA + 2 malonyl-CoA => bis-noryangonin + 3 coenzyme A + 2 CO2 (EC 2.3.1; RXN-7575)
   enzyme: bis-noryangonin synthase, encoded by GENE-AXX17_AT4G00060, GENE-AXX17_AT4G39830, GENE-AXX17_AT1G01150
3. 3 H+ + (E)-4-coumaroyl-CoA + 3 malonyl-CoA => trans-resveratrol + 4 coenzyme A + 4 CO2 (EC 2.3.1.95; RXN-87)
   no enzyme is linked to this step in the database
4. p-coumaroyltriacetate => p-coumaroyltriacetic acid lactone + H2O (RXN-7578; spontaneous)
   follows step 1

Genes (3): GENE-AXX17_AT4G00060, GENE-AXX17_AT4G39830, GENE-AXX17_AT1G01150

Identifier: PWY-84
Pathway class: Stilbene Biosynthesis; Stilbene Phytoalexin Biosynthesis
Linked pathways: (E)-4-coumaroyl-CoA -> phenylpropanoid biosynthesis
Evidence in the reference record: computational

Summary (from the reference record of this pathway):
General background: Resveratrol (3,5,4'-trihydroxystilbene) is the major polyphenol produced in a restricted number of plant genera with Vitis, Arachis and Pinus as the prime representatives where it is formed as a general response to biotic and abiotic stress. Resveratrol has been recognized as a stilbene-type phytoalexin [PMID 8421520] [PMID 9127691] and represents a parent compound of a family of molecules such as glucosides (e.g. piceid) [PMID 12697026], methylated derivatives (e.g. pterostilbene) and oligomers (α-viniferin, ε-viniferin) [PMID 10552833] with some of them expressing a higher fungicide toxicity than resveratrol itself. The enzyme, stilbene synthase (STS), catalyzing the formation of either resveratrol from p-coumaryl-CoA and/or pinosylvin (pinosylvin metabolism) from cinnamoyl-CoA belongs to the plant specific polyketide synthases and is closely related to the chalcone synthase(s) (CHS) [PMID 2033084] [PMID 8083886]. However, and although both enzymes use the same condensation mechanism up to the tetraketide intermediate the ring closure is different leading to resveratrol via a aldol-type cyclization and decarboxylation (STS) and to naringenin chalcone by means of a Claisen-type cyclization (CHS) [PMID 11432743]. While chalcone synthase is present in most higher plants stilbene synthase has a much more resticted distribution in the plant kingdom. It has been demonstrated that CHS and STS share a high similarity on the DNA and protein level [PMID 2450022] and that the enzyme(s) activity and specificity can be altered by just a few changes on the nucleotide level [PMID 2200709] [PMID 2033084] [PMID 1400374] [PMID 8083886]. Stilbenes have been shown to possess a number of attributes that makes them a desirable compound class for genetic engineering. The introduction of stilbene synthase to plant species devoid of this enzymes leads to the formation of resveratrol [PMID 2103451] and its 3-O-glucosid (piceid) [PMID 8421520], at the same time diminishing the content of the antinutritive sinapate esters in Brassica napus [PMID 16160820] (sinapate ester biosynthesis) or enhancing the tolerance against the grapevine mold Botrytis cinera [PMID 11432907]. The often observed glucosylation of resveratrol has been discussed as protective measure to prevent molecules from enzymic oxidation and therefore extending the half-life of these compounds in the cell [PMID 12697026]. The increase or introduction of resveratrol and its derivatives in plants is highly beneficial for the human diet since stilbenes have been demonstrated to have cardioprotective effects and anticancer properties [PMID 15517885] [PMID 9127691]. About the pathway: Resveratrol is synthesized from p-coumaroyl-CoA and 3 molecules of malonyl-CoA. The enzyme stilbene (or resveratrol) synthase is not very specific and can also accept other CoA esters, aliphatic as well as aromatic ones as primers for poylyketide synthesis including substrates not being present in plants [PMID 12620343] [PMID 11432743]. It is therefore considered as one of the major generators of carbon skeleton diversity in natural products. A common observation for this type of reactions is the occurrence of derailment products such as bis-noryangonin and p-coumaroyltriacetic acid lactone. The formation of bis-noryangonin has been detected in most stilbene synthase catalyzed reactions [PMID 12620343] [PMID 11432743] and has been described as an artificial bye-product of the chalcone/stilbene synthase reaction after the addition of 2 malonyl-CoA [PMID 1155951]. However, the enzyme responsible for the catalysis of bisnoryangonin, i.e. styrylpyrone synthase has been partially purified from Equisetum arvense and demonstrated to be different from chalcone oder stilbene synthase. The enzyme also accepts with lower efficiency caffeoyl-CoA which leads to the formation of hispidin (hispidin) representing another styrylpyrone detected in this more primitive gametophyte. The formation of p-coumaroyltriacetic acid lactone is catalyzed by a novel enzyme distinct from stilbene synthase [PMID 10469148]. The enzyme converts p-coumaryl-CoA and 3 molecules of malonyl-CoA to a novel pyrone, a linear tetraketide which has been elongated but not cyclized, i.e. p-coumaroyltriacetate. The final cyclization to p-coumaryltriacetic acid lactone occurs spontaneously.
